Organism: Aspergillus bertholletiae. Proteins placed by automatic annotation (unreviewed entries).

Sub-pathway: D-xylulose 5-phosphate from L-arabinose (fungal route)
Step 4 of 5: D-xylulose reductase (EC 1.1.1.9). Genes: BDV26DRAFT_98869 (A0A5N7ARM2), BDV26DRAFT_285839 (A0A5N7AUL5), BDV26DRAFT_280347 (A0A5N7BC46), BDV26DRAFT_290981 (A0A5N7BDH5), BDV26DRAFT_289139 (A0A5N7BIW1), BDV26DRAFT_254950 (A0A5N7BIX0), BDV26DRAFT_255000 (A0A5N7BIX8), BDV26DRAFT_276980 (A0A5N7BPL7)
  xylitol + NAD(+) = D-xylulose + NADH + H(+) [RHEA:20433]

Pathway: L-arabinose degradation via L-arabinitol (carbohydrate degradation) in Aspergillus bertholletiae.
